L-methionine biosynthesis via de novo pathway in Lachnoanaerobaculum orale

Class: Amino-acid biosynthesis. Proteins placed by automatic annotation (unreviewed entries).

Sub-pathway: L-homoserine from L-aspartate
Step 1 of 3: aspartate kinase (EC 2.7.2.4). Genes: EHW90_04085 (A0A3P3Q4N3)
  L-aspartate + ATP = 4-phospho-L-aspartate + ADP [RHEA:23776]
Step 3 of 3: homoserine dehydrogenase (EC 1.1.1.3). Genes: EHW90_08055 (A0A3P3Q6Y1)
  L-homoserine + NADP(+) = L-aspartate 4-semialdehyde + NADPH + H(+) [RHEA:15761]

Sub-pathway: L-methionine from L-homocysteine (MetH route)
Step 1 of 1: methionine synthase (EC 2.1.1.13). Genes: EHW90_03845 (A0A3P3Q4K2)
  (6S)-5-methyl-5,6,7,8-tetrahydrofolate + L-homocysteine = (6S)-5,6,7,8-tetrahydrofolate + L-methionine [RHEA:11172]

Sub-pathway: O-acetyl-L-homoserine from L-homoserine
Step 1 of 1: homoserine O-acetyltransferase (EC 2.3.1.31). Genes: metA (EHW90_09270, A0A3P3Q9U7)
  L-homoserine + acetyl-CoA = O-acetyl-L-homoserine + CoA [RHEA:13701]
